RNA biosynthesis > RNA polymerase II-dependent transcription > RNA polymerase-II phosphorylation/dephosphorylation > group-II phosphatase
Oryza alta, MapMan bin assignment (PLAZA 5.0)

Identifier: 15.3.2.3
Parent bin: RNA biosynthesis > RNA polymerase II-dependent transcription > RNA polymerase-II phosphorylation/dephosphorylation

Genes assigned to this bin (2):
- GWHGAZTO034631
- GWHGAZTO083541
